Nucleotide Salvage Pathway in Chitinophaga niabensis DSM 24787
Subsystem of EMBL GEMs Chitinophaga niabensis DSM 24787, a genome-scale metabolic model of Chitinophaga niabensis DSM 24787. It holds 92 reactions and 45 genes.
The model file names no subsystems; reactions are grouped by the subsystem or pathway that their identifiers have in BiGG, VMH, KEGG or MetaCyc, so a group may be only a fragment of its pathway.

reaction | equation | compartment | EC | gene rule | PMID
Adenylate kinase | AMP + ATP <=> 2 ADP | cytosol | 2.7.4.3 | WP_074243117.1 | -
Adentylate kinase (GTP) | AMP + GTP <=> ADP + GDP | cytosol | 2.7.4.4 | WP_074241883.1 or WP_074243117.1 | -
AMP nucleosidase | AMP + H2O => Adenine + Alpha-D-Ribose 5-phosphate | cytosol | 3.2.2.4 | WP_074240189.1 | -
Adenine deaminase | Adenine + H+ + H2O => Hypoxanthine + Ammonium | cytosol | 3.5.4.2 | WP_074243194.1 | -
Hypoxanthine dehydrogenase | H2O + Hypoxanthine + Nicotinamide adenine dinucleotide => H+ + Nicotinamide adenine dinucleotide - reduced + Xanthine | cytosol | 1.17.1.4 | WP_074239509.1 or WP_074239510.1 | -
Purine-nucleoside phosphorylase (Xanthosine) | Phosphate + Xanthosine <=> Alpha-D-Ribose 1-phosphate + Xanthine | cytosol | 2.4.2.1 | WP_074242802.1 | -
Purine-nucleoside phosphorylase (Adenosine) | Adenosine + Phosphate <=> Adenine + Alpha-D-Ribose 1-phosphate | cytosol | 2.4.2.1 | WP_074240454.1 or WP_074242802.1 | -
Purine-nucleoside phosphorylase (Deoxyadenosine) | Deoxyadenosine + Phosphate <=> 2-Deoxy-D-ribose 1-phosphate + Adenine | cytosol | 2.4.2.1 | WP_074240454.1 or WP_074242802.1 | -
Deoxyuridine phosphorylase | Deoxyuridine + Phosphate <=> 2-Deoxy-D-ribose 1-phosphate + Uracil | cytosol | 2.4.2.4 | WP_074240454.1 or WP_074242802.1 | -
Purine-nucleoside phosphorylase (Deoxyguanosine) | Deoxyguanosine + Phosphate <=> 2-Deoxy-D-ribose 1-phosphate + Guanine | cytosol | 2.4.2.4 | WP_074242802.1 | -
Purine-nucleoside phosphorylase (Deoxyinosine) | Deoxyinosine + Phosphate <=> 2-Deoxy-D-ribose 1-phosphate + Hypoxanthine | cytosol | 2.4.2.4 | WP_074242802.1 | -
Hypoxanthine phosphoribosyltransferase (Hypoxanthine) | Hypoxanthine + 5-Phospho-alpha-D-ribose 1-diphosphate => IMP + Diphosphate | cytosol | 2.4.2.8 | WP_074240229.1 | -
5'-nucleotidase (IMP) | H2O + IMP => Inosine + Phosphate | cytosol | 3.1.3.5 | WP_074242420.1 | -
Purine-nucleoside phosphorylase (Inosine) | Inosine + Phosphate <=> Hypoxanthine + Alpha-D-Ribose 1-phosphate | cytosol | 2.4.2.15 | WP_074242802.1 | -
Purine-nucleoside phosphorylase (Guanosine) | Guanosine + Phosphate <=> Guanine + Alpha-D-Ribose 1-phosphate | cytosol | 2.4.2.15 | WP_074242802.1 | -
Guanine deaminase | Guanine + H+ + H2O => Ammonium + Xanthine | cytosol | 3.5.4.3 | WP_084185639.1 | -
Xanthine dehydrogenase | H2O + Nicotinamide adenine dinucleotide + Xanthine => H+ + Nicotinamide adenine dinucleotide - reduced + Urate | cytosol | 1.17.1.4 | WP_074239509.1 or WP_074239510.1 | -
Xanthine phosphoribosyltransferase | 5-Phospho-alpha-D-ribose 1-diphosphate + Xanthine => Diphosphate + Xanthosine 5'-phosphate | cytosol | 2.4.2.8 | WP_074240229.1 | -
5'-nucleotidase (XMP) | H2O + Xanthosine 5'-phosphate => Phosphate + Xanthosine | cytosol | 3.1.3.5 | WP_074242420.1 | -
Guanine phosphoribosyltransferase | Guanine + 5-Phospho-alpha-D-ribose 1-diphosphate => GMP + Diphosphate | cytosol | 2.4.2.8 | WP_074240229.1 | -
Guanylate kinase (GMP:ATP) | ATP + GMP <=> ADP + GDP | cytosol | 2.7.4.8 | WP_074241883.1 | -
5'-nucleotidase (GMP) | GMP + H2O => Guanosine + Phosphate | cytosol | 3.1.3.5 | WP_074242420.1 | -
Uracil phosphoribosyltransferase | 5-Phospho-alpha-D-ribose 1-diphosphate + Uracil => Diphosphate + UMP | cytosol | 2.4.2.9 | WP_074237569.1 or WP_074238519.1 or WP_074242187.1 | -
5'-nucleotidase (UMP) | H2O + UMP => Phosphate + Uridine | cytosol | 3.1.3.5 | WP_074241688.1 or WP_074242420.1 | -
Uridine kinase  ATPUridine | ATP + Uridine => ADP + H+ + UMP | cytosol | 2.7.1.48 | - | -
UMP kinase | ATP + UMP <=> ADP + UDP | cytosol | 2.7.4.4 | WP_074241455.1 or WP_074242773.1 | -
Ap4A synthetase | 2 ATP + H+ => P1,P4-Bis(5'-adenosyl) tetraphosphate + Diphosphate | cytosol | 2.7.7 | WP_074241851.1 | -
Ap4A hydrolase | P1,P4-Bis(5'-adenosyl) tetraphosphate + H2O => 2 ADP + 2 H+ | cytosol | 3.6.1.41 | - | -
ATP amine hydrolysis (spontaneous) | ATP + H+ + H2O => ITP + Ammonium | cytosol | 3.5.4.18 | none (spontaneous) | -
Adentylate kinase (ITP) | AMP + ITP <=> ADP + IDP | cytosol | - | WP_074243117.1 | -
Nucleoside-triphosphatase (ITP) | H2O + ITP => H+ + IDP + Phosphate | cytosol | 3.6.1.5 | WP_074241262.1 | -
Nucleoside triphosphate pyrophosphorylase (itp) | H2O + ITP => H+ + IMP + Diphosphate | cytosol | 3.6.1.8 | WP_074239523.1 | -
Cytosine deaminase | Cytosine + H+ + H2O => Ammonium + Uracil | cytosol | 3.5.4.1 | WP_074237498.1 or WP_074241928.1 | -
Cytidylate kinase (CMP) | ATP + CMP <=> ADP + CDP | cytosol | 2.7.4.25 | WP_074242773.1 | -
Nucleoside-diphosphate kinase (ATP:CDP) | ATP + CDP <=> ADP + CTP | cytosol | 2.7.4.6 | WP_074238534.1 | -
Nucleoside-triphosphatase (CTP) | CTP + H2O => CDP + H+ + Phosphate | cytosol | 3.6.1.5 | WP_074241262.1 | -
Pyruvate kinase(4) | CDP + H+ + Phosphoenolpyruvate => CTP + Pyruvate | cytosol | 2.7.1.40 | WP_084185252.1 | -
Nucleoside triphosphate pyrophosphorylase (ctp) | CTP + H2O => CMP + H+ + Diphosphate | cytosol | 3.6.1.8 | WP_074239523.1 | -
Ribonucleoside triphosphate reductase  CTP | CTP + Reduced thioredoxin => DCTP + H2O + Oxidized thioredoxin | cytosol | 1.17.4.2 | WP_074240213.1 | -
DCTP deaminase | DCTP + H+ + H2O => DUTP + Ammonium | cytosol | 3.5.4.13 | WP_074239502.1 | -
DUTP diphosphatase | DUTP + H2O => DUMP + H+ + Diphosphate | cytosol | 3.6.1.23 | WP_074239523.1 or WP_074242175.1 | -
5'-nucleotidase (dUMP) | DUMP + H2O => Deoxyuridine + Phosphate | cytosol | 3.1.3.89 | WP_074241688.1 or WP_074242420.1 | -
Deoxyuridine kinase (ATP:Deoxyuridine) | ATP + Deoxyuridine => ADP + DUMP + H+ | cytosol | 2.7.1.21 | WP_074240197.1 | -
Thymidylate synthase | DUMP + 5,10-Methylenetetrahydrofolate => 7,8-Dihydrofolate + DTMP | cytosol | 2.1.1.45 | WP_074237178.1 | -
DTMP kinase | ATP + DTMP <=> ADP + DTDP | cytosol | 2.7.4.9 | - | -
Nucleoside-diphosphate kinase (ATP:dTDP) | ATP + DTDP <=> ADP + DTTP | cytosol | 2.7.4.6 | WP_074238534.1 | -
Nucleoside triphosphate pyrophosphorylase (dttp) | DTTP + H2O => DTMP + H+ + Diphosphate | cytosol | 3.6.1.19 | WP_074239523.1 | -
5'-nucleotidase (dTMP) | DTMP + H2O => Phosphate + Thymidine | cytosol | 3.1.3.89 | WP_074241688.1 or WP_074242420.1 | -
Thymidine kinase (ATP:thymidine) | ATP + Thymidine => ADP + DTMP + H+ | cytosol | 2.7.1.21 | WP_074240197.1 | -
Uridylate kinase (dUMP) | ATP + DUMP <=> ADP + DUDP | cytosol | 2.7.4.9 | WP_074242773.1 | -
Nucleoside-diphosphate kinase (ATP:dUDP) | ATP + DUDP <=> ADP + DUTP | cytosol | 2.7.4.6 | WP_074238534.1 | -
Nucleoside-diphosphate kinase (ATP:dCDP) | ATP + DCDP <=> ADP + DCTP | cytosol | 2.7.4.6 | WP_074238534.1 | -
Nucleoside triphosphate pyrophosphorylase (dctp) | DCTP + H2O => DCMP + H+ + Diphosphate | cytosol | 3.6.1.65 | WP_074239523.1 | -
Cytidylate kinase (dCMP) | ATP + DCMP <=> ADP + DCDP | cytosol | 2.7.4.25 | WP_074242773.1 | -
5'-nucleotidase (dCMP) | DCMP + H2O => Deoxycytidine + Phosphate | cytosol | 3.1.3.89 | WP_074242420.1 | -
Deoxycytidine deaminase | Deoxycytidine + H+ + H2O => Deoxyuridine + Ammonium | cytosol | 3.5.4.5 | WP_074237200.1 | -
Ribonucleoside-diphosphate reductase (CDP) | CDP + Reduced thioredoxin => DCDP + H2O + Oxidized thioredoxin | cytosol | 1.17.4.1 | WP_074240481.1 or WP_074241150.1 or (WP_074242987.1 and WP_074242988.1) or (WP_074240213.1 and WP_074242987.1 and WP_074242988.1) or (WP_074241665.1 and WP_074242987.1 and WP_074242988.1) | -
Diguanylate cyclase | 2 GTP => 2 Diphosphate + Cyclic diguanosine monophosphate | cytosol | - | WP_074239323.1 or WP_074240555.1 or WP_074241740.1 or WP_074241744.1 or WP_084185397.1 | -
GTP amine hydrolysis (spontaneous) | GTP + H+ + H2O => Ammonium + XTP | cytosol | - | none (spontaneous) | -
Nucleoside triphosphate pyrophosphorylase (xtp) | H2O + XTP => H+ + Diphosphate + Xanthosine 5'-phosphate | cytosol | 3.6.1.66 | WP_074240043.1 | -
Linear diguanylate phosphodiesterase | H2O + 5-Phosphoguanylyl(3->5)guanosine => 2 GMP + H+ | cytosol | - | - | -
Nucleoside-diphosphate kinase (ATP:GDP) | ATP + GDP <=> ADP + GTP | cytosol | 2.7.4.6 | WP_074238534.1 | -
Nucleoside-diphosphate kinase (ATP:UDP) | ATP + UDP <=> ADP + UTP | cytosol | 2.7.4.6 | WP_074238534.1 | -
Nucleoside triphosphate pyrophosphorylase (utp) | H2O + UTP => H+ + Diphosphate + UMP | cytosol | 3.6.1.8 | WP_074239523.1 | -
Ribonucleoside triphosphate reductase  UTP | Reduced thioredoxin + UTP => DUTP + H2O + Oxidized thioredoxin | cytosol | 1.17.4.2 | WP_074240213.1 | -
Nicotinate-nucleotide adenylyltransferase | ATP + H+ + Nicotinate D-ribonucleotide <=> Deamino-NAD+ + Diphosphate | cytosol | 2.7.7.18 | WP_074241611.1 | -
5'-nucleotidase (CMP) | CMP + H2O => Cytidine + Phosphate | cytosol | 3.1.3.91 | WP_074242420.1 | -
Cytidine deaminase | Cytidine + H+ + H2O => Ammonium + Uridine | cytosol | 3.5.4.5 | WP_074237200.1 | -
ATP:cytidine 5'-phosphotransferase | ATP + Cytidine => ADP + CMP + H+ | cytosol | 2.7.1.48 | - | -
5'-nucleotidase (AMP) | AMP + H2O => Adenosine + Phosphate | cytosol | 3.1.3.5 | WP_074242420.1 | -
Adenosine kinase | Adenosine + ATP => ADP + AMP + H+ | cytosol | 2.7.1.74 | WP_074241803.1 or WP_074242544.1 or WP_074243117.1 | -
Nucleoside-triphosphatase (GTP) | GTP + H2O => GDP + H+ + Phosphate | cytosol | 3.6.5.6 | WP_074241262.1 | -
Nucleoside triphosphate pyrophosphorylase (gtp) | GTP + H2O => GMP + H+ + Diphosphate | cytosol | 3.6.1.8 | WP_074239523.1 | -
Nucleoside triphosphate pyrophosphorylase (atp) | ATP + H2O => AMP + H+ + Diphosphate | cytosol | 3.6.1.8 | WP_074239523.1 | -
Pyruvate kinase(2) | H+ + Phosphoenolpyruvate + UDP => Pyruvate + UTP | cytosol | 2.7.1.40 | WP_084185252.1 | -
Pyruvate kinase(3) | GDP + H+ + Phosphoenolpyruvate => GTP + Pyruvate | cytosol | 2.7.1.40 | WP_084185252.1 | -
Ribonucleoside-diphosphate reductase (ADP) | ADP + Reduced thioredoxin => DADP + H2O + Oxidized thioredoxin | cytosol | 1.17.4.1 | WP_074240481.1 or WP_074241150.1 or (WP_074242987.1 and WP_074242988.1) or (WP_074240213.1 and WP_074242987.1 and WP_074242988.1) or (WP_074241665.1 and WP_074242987.1 and WP_074242988.1) | -
Deoxyadenylate kinase | ATP + DAMP <=> ADP + DADP | cytosol | 2.7.4.3 | WP_074237505.1 or WP_074243117.1 | -
Nucleoside-diphosphate kinase (ATP:dADP) | ATP + DADP <=> ADP + DATP | cytosol | 2.7.4.6 | WP_074238534.1 | -
DATP amine hydrolysis (spontaneous) | DATP + H+ + H2O => DITP + Ammonium | cytosol | - | none (spontaneous) | -
Nucleoside triphosphate pyrophosphorylase (ditp) | DITP + H2O => DIMP + H+ + Diphosphate | cytosol | 3.6.1.66 | WP_074239523.1 or WP_074240043.1 | -
5'-nucleotidase (dIMP) | DIMP + H2O => Deoxyinosine + Phosphate | cytosol | - | - | -
Nucleoside triphosphate pyrophosphorylase (datp) | DATP + H2O => DAMP + H+ + Diphosphate | cytosol | 3.6.1.19 | WP_074239523.1 | -
5'-nucleotidase (dAMP) | DAMP + H2O => Deoxyadenosine + Phosphate | cytosol | 3.1.3.89 | WP_074242420.1 | -
Ribonucleoside-diphosphate reductase (GDP) | GDP + Reduced thioredoxin => DGDP + H2O + Oxidized thioredoxin | cytosol | 1.17.4.1 | WP_074240481.1 or WP_074241150.1 or (WP_074242987.1 and WP_074242988.1) or (WP_074240213.1 and WP_074242987.1 and WP_074242988.1) or (WP_074241665.1 and WP_074242987.1 and WP_074242988.1) | -
Deoxyguanylate kinase (dGMP:ATP) | ATP + DGMP <=> ADP + DGDP | cytosol | 2.7.4.8 | WP_074241883.1 | -
Nucleoside-diphosphate kinase (ATP:dGDP) | ATP + DGDP <=> ADP + DGTP | cytosol | 2.7.4.6 | WP_074238534.1 | -
Nucleoside triphosphate pyrophosphorylase (dgtp) | DGTP + H2O => DGMP + H+ + Diphosphate | cytosol | 3.6.1.19 | WP_074239523.1 | -
5'-nucleotidase (dGMP) | DGMP + H2O => Deoxyguanosine + Phosphate | cytosol | 3.1.3.89 | WP_074242420.1 | -
Ribonucleoside-diphosphate reductase (UDP) | Reduced thioredoxin + UDP => DUDP + H2O + Oxidized thioredoxin | cytosol | 1.17.4.1 | WP_074240481.1 or WP_074241150.1 or (WP_074242987.1 and WP_074242988.1) or (WP_074240213.1 and WP_074242987.1 and WP_074242988.1) or (WP_074241665.1 and WP_074242987.1 and WP_074242988.1) | -
Ribonucleoside triphosphate reductase  ATP | ATP + Reduced thioredoxin => DATP + H2O + Oxidized thioredoxin | cytosol | 1.17.4.2 | WP_074240213.1 | -
Ribonucleoside triphosphate reductase  GTP | GTP + Reduced thioredoxin => DGTP + H2O + Oxidized thioredoxin | cytosol | 1.17.4.2 | WP_074240213.1 | -